Biosynthesis of unsaturated fatty acids - Anoplophora glabripennis (Asian longhorned beetle)
KEGG pathway agb01040
Organism: Anoplophora glabripennis (Asian longhorned beetle) (Eukaryotes > Animals > Insects > Coleoptera)
Projected from a reference pathway through KEGG orthologs, so not all of it need apply to this organism.
Class: Metabolism > Lipid metabolism

beta-Oxidation, peroxisome, VLCFA (module M00861, complete in this genome)
1. (6Z,9Z,12Z,15Z,18Z,21Z)-Tetracosahexaenoyl-CoA => (2E,6Z,9Z,12Z,15Z,18Z,21Z)-Tetracosaheptaenoyl-CoA. (6Z,9Z,12Z,15Z,18Z,21Z)-Tetracosahexaenoyl-CoA + Oxygen <=> (2E,6Z,9Z,12Z,15Z,18Z,21Z)-Tetracosaheptaenoyl-CoA + Hydrogen peroxide (R07934, EC 1.3.3.6). Catalysed by acyl-CoA oxidase: ACOX1 (108907500), 108912451, 108914648, 108916066.
2. (2E,6Z,9Z,12Z,15Z,18Z,21Z)-Tetracosaheptaenoyl-CoA => (3R,6Z,9Z,12Z,15Z,18Z,21Z)-3-Hydroxytetracosahexaenoyl-CoA. (3R,6Z,9Z,12Z,15Z,18Z,21Z)-3-Hydroxytetracosahexaenoyl-CoA <=> (2E,6Z,9Z,12Z,15Z,18Z,21Z)-Tetracosaheptaenoyl-CoA + H2O (R07935, EC 4.2.1.119). Catalysed by (3R)-3-hydroxyacyl-CoA dehydrogenase / 3a,7a,12a-trihydroxy-5b-cholest-24-enoyl-CoA hydratase / enoyl-CoA hydratase 2: 108915760.
3. (3R,6Z,9Z,12Z,15Z,18Z,21Z)-3-Hydroxytetracosahexaenoyl-CoA => (6Z,9Z,12Z,15Z,18Z,21Z)-3-Oxotetracosahexaenoyl-CoA. (3R,6Z,9Z,12Z,15Z,18Z,21Z)-3-Hydroxytetracosahexaenoyl-CoA + NAD+ <=> (6Z,9Z,12Z,15Z,18Z,21Z)-3-Oxotetracosahexaenoyl-CoA + NADH + H+ (R07936, EC 1.1.1.-). Catalysed by (3R)-3-hydroxyacyl-CoA dehydrogenase / 3a,7a,12a-trihydroxy-5b-cholest-24-enoyl-CoA hydratase / enoyl-CoA hydratase 2: 108915760.
4. (6Z,9Z,12Z,15Z,18Z,21Z)-3-Oxotetracosahexaenoyl-CoA => (4Z,7Z,10Z,13Z,16Z,19Z)-Docosahexaenoyl-CoA. (4Z,7Z,10Z,13Z,16Z,19Z)-Docosahexaenoyl-CoA + Acetyl-CoA <=> CoA + (6Z,9Z,12Z,15Z,18Z,21Z)-3-Oxotetracosahexaenoyl-CoA (R07937, EC 2.3.1.176). Catalysed by sterol carrier protein 2: ScpX (108909524).
5. New starting compound: (6Z,9Z,12Z,15Z,18Z)-Tetracosapentaenoyl-CoA => (2E,6Z,9Z,12Z,15Z,18Z)-Tetracosahexaenoyl-CoA. (6Z,9Z,12Z,15Z,18Z)-Tetracosapentaenoyl-CoA + Oxygen <=> (2E,6Z,9Z,12Z,15Z,18Z)-Tetracosahexaenoyl-CoA + Hydrogen peroxide (R07950, EC 1.3.3.6). Catalysed by acyl-CoA oxidase: ACOX1, 108912451, 108914648, 108916066.
6. (2E,6Z,9Z,12Z,15Z,18Z)-Tetracosahexaenoyl-CoA => (3R,6Z,9Z,12Z,15Z,18Z)-3-Hydroxytetracosapentaenoyl-CoA. (3R,6Z,9Z,12Z,15Z,18Z)-3-Hydroxytetracosapentaenoyl-CoA <=> (2E,6Z,9Z,12Z,15Z,18Z)-Tetracosahexaenoyl-CoA + H2O (R07951, EC 4.2.1.119). Catalysed by (3R)-3-hydroxyacyl-CoA dehydrogenase / 3a,7a,12a-trihydroxy-5b-cholest-24-enoyl-CoA hydratase / enoyl-CoA hydratase 2: 108915760.
7. (3R,6Z,9Z,12Z,15Z,18Z)-3-Hydroxytetracosapentaenoyl-CoA => (6Z,9Z,12Z,15Z,18Z)-3-Oxotetracosapentaenoyl-CoA. (3R,6Z,9Z,12Z,15Z,18Z)-3-Hydroxytetracosapentaenoyl-CoA + NAD+ <=> (6Z,9Z,12Z,15Z,18Z)-3-Oxotetracosapentaenoyl-CoA + NADH + H+ (R07952, EC 1.1.1.-). Catalysed by (3R)-3-hydroxyacyl-CoA dehydrogenase / 3a,7a,12a-trihydroxy-5b-cholest-24-enoyl-CoA hydratase / enoyl-CoA hydratase 2: 108915760.
8. (6Z,9Z,12Z,15Z,18Z)-3-Oxotetracosapentaenoyl-CoA => (4Z,7Z,10Z,13Z,16Z)-Docosapentaenoyl-CoA. (4Z,7Z,10Z,13Z,16Z)-Docosapentaenoyl-CoA + Acetyl-CoA <=> CoA + (6Z,9Z,12Z,15Z,18Z)-3-Oxotetracosapentaenoyl-CoA (R07953, EC 2.3.1.176). Catalysed by sterol carrier protein 2: ScpX.

Further reactions
- Palmitoyl-CoA => 3-Oxostearoyl-CoA + CO2 + CoA. Malonyl-CoA + Palmitoyl-CoA <=> 3-Oxostearoyl-CoA + CoA + CO2 (R07758, EC 2.3.1.199). Catalysed by elongation of very long chain fatty acids protein 6: Baldspot (108916053).
- 3-Oxostearoyl-CoA + NADPH + H+ => NADP+ + 3-Hydroxyoctadecanoyl-CoA. 3-Oxostearoyl-CoA + NADPH + H+ <=> 3-Hydroxyoctadecanoyl-CoA + NADP+ (R07759, EC 1.1.1.330). Catalysed by 17beta-estradiol 17-dehydrogenase / very-long-chain 3-oxoacyl-CoA reductase: spidey (108909742).
- 3-Hydroxyoctadecanoyl-CoA => (2E)-Octadecenoyl-CoA. 3-Hydroxyoctadecanoyl-CoA <=> (2E)-Octadecenoyl-CoA + H2O (R07760, EC 4.2.1.134). Catalysed by very-long-chain (3R)-3-hydroxyacyl-CoA dehydratase: Hacd1 (108910983), Hacd2 (108916395).
- NADPH + H+ + (2E)-Octadecenoyl-CoA => Stearoyl-CoA. (2E)-Octadecenoyl-CoA + NADPH + H+ <=> Stearoyl-CoA + NADP+ (R07761, EC 1.3.1.93). Catalysed by very-long-chain enoyl-CoA reductase: Sc2 (108907369).
- Stearoyl-CoA => Oleoyl-CoA. Stearoyl-CoA + 2 Ferrocytochrome b5 + Oxygen + 2 H+ <=> Oleoyl-CoA + 2 Ferricytochrome b5 + 2 H2O (R02222, EC 1.14.19.1). Catalysed by stearoyl-CoA desaturase (Delta-9 desaturase): 108906957, 108906960, 108913560, 108913622, 108915391, 108917094, 108917096, 108917101, 108917102, 108917112.
- Palmitoyl-CoA => Palmitoleoyl-CoA. Palmitoyl-CoA + 2 Ferrocytochrome b5 + Oxygen + 2 H+ <=> Palmitoleoyl-CoA + 2 Ferricytochrome b5 + 2 H2O (R12173, EC 1.14.19.1). Catalysed by stearoyl-CoA desaturase (Delta-9 desaturase): 108906957, 108906960, 108913560, 108913622, 108915391, 108917094, 108917096, 108917101, 108917102, 108917112.

Other genes on the map
- 108906873: elongation of very long chain fatty acids protein 4-like isoform X1 [K10249; EC 2.3.1.199]
- 108907150: elongation of very long chain fatty acids protein AAEL008004-like [K10249; EC 2.3.1.199]
- 108905752: elongation of very long chain fatty acids protein AAEL008004-like [K10250; EC 2.3.1.199]
- 108905754: elongation of very long chain fatty acids protein AAEL008004-like [K10250; EC 2.3.1.199]
- 108907998: elongation of very long chain fatty acids protein AAEL008004 [K10250; EC 2.3.1.199]
- 108908003: elongation of very long chain fatty acids protein 7-like [K10250; EC 2.3.1.199]
- 108913580: elongation of very long chain fatty acids protein AAEL008004-like [K10250; EC 2.3.1.199]

Modules complete in this genome
- Fatty acid elongation in endoplasmic reticulum (M00415)
- beta-Oxidation, peroxisome, VLCFA (M00861)
